O-Antigen repeat unit biosynthesis - Nocardioides aquaticus
KEGG pathway naqu00542
Organism: Nocardioides aquaticus (Prokaryotes > Bacteria > Actinomycetota > Nocardioides)
The steps and any description are KEGG's general ones. This genome's genes are matched to them by orthology.
Class: Metabolism > Glycan biosynthesis and metabolism

Genes
  wecA (ENKNEFLB_01848): Decaprenyl-phosphate N-acetylglucosaminephosphotransferase [K02851; EC 2.7.8.33, 2.7.8.35]
